Assembly of pre-replication complex

Organism: Citrullus lanatus
Source: Plant Reactome R-CLA-9640882

Inferred computationally, by protein orthology, from the curated rice pathway; names of forms and residue numbers follow that pathway's proteins.

Part of: G1/S transition

Steps (the source gives no order; links and order are inferred where one step's product is used by another):

1. Binding of ORC at replication origin
Equation: ATP + ORC1-6 + origin of replication → Origin of replication:ORC1-6
Location: nucleoplasm
Where:
  ORC1-6 = complex of Cla003858, Cla022555, Cla003607, Cla007252, Cla001236, Cla003358
  Origin of replication:ORC1-6 = complex of ORC1-6, origin of replication
Followed by: step 2

2. Recruitment of Cdc6 and CDT1
Equation: Homologues of CDT1 + Cla013353 + Origin of replication:ORC1-6 → ORC:origin:CDT1:Cdc6
Location: nucleoplasm
Where:
  Homologues of CDT1 = any of Cla008373, Cla005989
  ORC:origin:CDT1:Cdc6 = complex of Homologues of CDT1, Cla013353, Origin of replication:ORC1-6
Followed by: step 3

3. Loading of MCM2-7
Equation: MCM2-7 + ATP + ORC:origin:CDT1:Cdc6 → ADP + Pre-RC + Homologues of CDT1
Location: nucleoplasm
Where:
  MCM2-7 = complex of 4 Cla017844, Cla009762, Cla015898
  Pre-RC = complex of 2 MCM2-7, ORC1-6, Cla013353
Followed by: step 2
Leads on, in another pathway, to: Displacement of CDC6 from pre-replication complex (in Activation of pre-replication complex); MCM2-7 mediated fork unwinding (in DNA replication Initiation)

Genes (12): Cla001236, Cla003358, Cla003607, Cla003858, Cla005989, Cla007252, Cla008373, Cla009762, Cla013353, Cla015898, Cla017844, Cla022555